Glutamate metabolism in Pseudorhodobacter antarcticus KCTC 23700
Subsystem of EMBL GEMs Pseudorhodobacter antarcticus KCTC 23700, a genome-scale metabolic model of Pseudorhodobacter antarcticus KCTC 23700. It holds 4 reactions and 6 genes.
The model file names no subsystems; reactions are grouped by the subsystem or pathway that their identifiers have in BiGG, VMH, KEGG or MetaCyc, so a group may be only a fragment of its pathway.

reaction | equation | compartment | EC | gene rule | PMID
GLNS: Glutamine synthetase | ATP + L-Glutamate + Ammonium → ADP + L-Glutamine + H+ + Phosphate | cytosol | 6.3.1.2 | WP_050518413.1 or WP_050521108.1 | -
GLUSy: Glutamate synthase (NADPH) | 2-Oxoglutarate + L-Glutamine + H+ + NADPH → 2 L-Glutamate + NADP+ | cytosol | 1.4.1.13 | WP_050519591.1 and WP_050519654.1 | -
GLUDxi: Glutamate dehydrogenase  NAD | L-Glutamate + H2O + NAD+ → 2-Oxoglutarate + H+ + NADH + Ammonium | cytosol | 1.4.1.4 | WP_050520710.1 | -
GLUDy: Glutamate dehydrogenase (NADP) | L-Glutamate + H2O + NADP+ ⇌ 2-Oxoglutarate + H+ + NADPH + Ammonium | cytosol | 1.4.1.4 | WP_074818888.1 | -

Genes: WP_050518413.1, WP_050521108.1, WP_050520710.1, WP_074818888.1, WP_050519591.1, WP_050519654.1